(S)-3-hydroxy-3-methylglutaryl-CoA degradation in Pandoraea pneumonica

Class: Metabolic intermediate metabolism. Proteins placed by automatic annotation (unreviewed entries).

Sub-pathway: acetoacetate from (S)-3-hydroxy-3-methylglutaryl-CoA
Step 1 of 1: hydroxymethylglutaryl-CoA lyase (EC 4.1.3.4). Genes: PPN31114_02522 (A0A5E4VAQ1)
  (3S)-3-hydroxy-3-methylglutaryl-CoA = acetoacetate + acetyl-CoA [RHEA:24404]
